L-leucine biosynthesis in Parafrankia colletiae

Class: Amino-acid biosynthesis. Proteins placed by automatic annotation (unreviewed entries).

Sub-pathway: L-leucine from 3-methyl-2-oxobutanoate
Step 1 of 4: 2-isopropylmalate synthase (EC 2.3.3.13). Genes: leuA (CC117_15930, A0A1S1QY23), leuA (CC117_09960, A0A1S1RDP8)
  3-methyl-2-oxobutanoate + acetyl-CoA + H2O = (2S)-2-isopropylmalate + CoA + H(+) [RHEA:21524]
Step 2 of 4: 3-isopropylmalate dehydratase (EC 4.2.1.33). Genes: leuC (CC117_10050, A0A1S1RE23), leuD (CC117_10055, A0A1S1RFK2)
  (2R,3S)-3-isopropylmalate = (2S)-2-isopropylmalate [RHEA:32287]
Step 3 of 4: 3-isopropylmalate dehydrogenase (EC 1.1.1.85). Genes: leuB (CC117_09975, A0A1S1RAY5)
  (2R,3S)-3-isopropylmalate + NAD(+) = 4-methyl-2-oxopentanoate + CO2 + NADH [RHEA:32271]
Step 4 of 4: branched-chain-amino-acid transaminase (EC 2.6.1.42). Genes: ilvE (CC117_09980, A0A1S1RE26)
  L-isoleucine + 2-oxoglutarate = (S)-3-methyl-2-oxopentanoate + L-glutamate [RHEA:24801]
  L-leucine + 2-oxoglutarate = 4-methyl-2-oxopentanoate + L-glutamate [RHEA:18321]
  L-valine + 2-oxoglutarate = 3-methyl-2-oxobutanoate + L-glutamate [RHEA:24813]
